AGORA2 Lactobacillus sanfranciscensis DSM 20451: Thiamine metabolism
Organism: Lactobacillus sanfranciscensis DSM 20451
4 reactions and 4 genes.
Reactions are grouped by the subsystem they have in other AGORA2 strains.

reaction | equation | compartment | EC | gene rule | PMID
HMPK1: hydroxymethylpyrimidine kinase (ATP) | 4-Amino-5-hydroxymethyl-2-methylpyrimidine + ATP → 4-Amino-2-methyl-5-phosphomethylpyrimidine + ADP + H+ | cytoplasm | 2.7.1.49 | FD36_RS06010 | -
PMPK: phosphomethylpyrimidine kinase | 4-Amino-2-methyl-5-phosphomethylpyrimidine + ATP → 2-Methyl-4-amino-5-hydroxymethylpyrimidine diphosphate + ADP | cytoplasm | 2.7.4.7 | FD36_RS06010 | -
THZPSN: thiazole phosphate synthesis | ATP + L-cysteine + 1-deoxy-D-xylulose 5-phosphate + L-tyrosine → 4-Hydroxy-benzyl alcohol + 4-Methyl-5-(2-phosphoethyl)-thiazole + L-alanine + AMP + CO2 + H2O + H+ + Diphosphate | cytoplasm | - | unknown gene and (FD36_RS00270 or FD36_RS00640) and unknown genes | -
TMDPK: Thiamin Pyrophosphokinase (Ec 2.7.6.2) | ATP + Thiamin → AMP + H+ + Thiamine diphosphate | cytoplasm | 2.7.6.2 | FD36_RS00995 | -

Genes: FD36_RS06010, FD36_RS00270, FD36_RS00640, FD36_RS00995